Pathway: Homologous recombination - Aquisphaera giovannonii
KEGG pathway agv03440
Organism: Aquisphaera giovannonii (Prokaryotes > Bacteria > Planctomycetota > Aquisphaera)
Derived from the reference map by orthology, which does not show that the pathway is active here.
Class: Genetic Information Processing > Replication and repair

Genes:
  pnp (OJF2_53770): Polyribonucleotide nucleotidyltransferase [K00962; EC 2.7.7.8]
  ruvC (OJF2_55300): Crossover junction endodeoxyribonuclease RuvC [K01159; EC 3.1.21.10]
  dnaC (OJF2_27100): Replicative DNA helicase [K02314; EC 5.6.2.3]
  dnaG (OJF2_15190): DNA primase [K02316; EC 2.7.7.101]
  polA (OJF2_28770): DNA polymerase I [K02335; EC 2.7.7.7]
  dnaE (OJF2_16890): DNA polymerase III subunit alpha [K02337; EC 2.7.7.7]
  dnaN (OJF2_77810): DNA polymerase III subunit beta [K02338; EC 2.7.7.7]
  OJF2_48340: DNA polymerase III subunit delta [K02340; EC 2.7.7.7]
  dnaX_1 (OJF2_16280): DNA polymerase III subunit tau [K02341; EC 2.7.7.7]
  polC (OJF2_24700): DNA polymerase III PolC-type [K02342; EC 2.7.7.7]
  OJF2_25010: hypothetical protein [K02342; EC 2.7.7.7]
  dnaX_2 (OJF2_36120): DNA polymerase III subunit tau [K02343; EC 2.7.7.7]
  ssb (OJF2_27120): single-strand DNA-binding protein [K03111]
  ruvB (OJF2_56900): Holliday junction ATP-dependent DNA helicase RuvB [K03551; EC 5.6.2.4]
  recA (OJF2_71040): recombination protein RecA [K03553]
  recO (OJF2_26340): DNA repair protein RecO (recombination protein O) [K03584]
  recN (OJF2_27060): DNA repair protein RecN (Recombination protein N) [K03631]
  recQ_1 (OJF2_11160): ATP-dependent DNA helicase RecQ [K03654; EC 5.6.2.4]
  recQ_3 (OJF2_73980): ATP-dependent DNA helicase RecQ [K03654; EC 5.6.2.4]
  pcrA_1 (OJF2_12170): ATP-dependent DNA helicase PcrA [K03657; EC 5.6.2.4]
  pcrA_2 (OJF2_65650): ATP-dependent DNA helicase PcrA [K03657; EC 5.6.2.4]
  priA (OJF2_47040): Primosomal protein N' [K04066; EC 5.6.2.4]
  recR (OJF2_36100): recombination protein RecR [K06187]
  recJ (OJF2_11190): single-stranded-DNA-specific exonuclease [K07462; EC 3.1.-.-]
  addA (OJF2_23730): ATP-dependent helicase/nuclease subunit A [K16898; EC 5.6.2.4, 3.1.-.-]
  addB (OJF2_23720): ATP-dependent helicase/deoxyribonuclease subunit B [K16899; EC 5.6.2.4, 3.1.-.-]
